Organism: Streptomyces melanosporofaciens. Proteins placed by automatic annotation (unreviewed entries).

Sub-pathway: pyridoxal 5'-phosphate from pyridoxine 5'-phosphate
Step 1 of 1: pyridoxal 5'-phosphate synthase (EC 1.4.3.5). Genes: pdxH (SAMN04490356_2900, A0A1H4PRU6)
  pyridoxine 5'-phosphate + O2 = pyridoxal 5'-phosphate + H2O2 [RHEA:15149]
  pyridoxamine 5'-phosphate + O2 + H2O = pyridoxal 5'-phosphate + H2O2 + NH4(+) [RHEA:15817]

Pathway: pyridoxal 5'-phosphate salvage (cofactor metabolism) in Streptomyces melanosporofaciens.
